Tetrahydrofolate interconversion in Bifidobacterium moukalabense DSM 27321

Class: One-carbon metabolism. Proteins placed by automatic annotation (unreviewed entries).

Member: glycine hydroxymethyltransferase (EC 2.1.2.1). Genes: glyA (BMOU_1157, W4N9E3)
  (6R)-5,10-methylene-5,6,7,8-tetrahydrofolate + glycine + H2O = (6S)-5,6,7,8-tetrahydrofolate + L-serine [RHEA:15481]
Member: methylenetetrahydrofolate reductase (NADH) (EC 1.5.1.54); methylenetetrahydrofolate reductase [NAD(P)H] (EC 1.5.1.20). Genes: BMOU_0994 (W4N8W2)
  (6S)-5-methyl-5,6,7,8-tetrahydrofolate + NAD(+) = (6R)-5,10-methylene-5,6,7,8-tetrahydrofolate + NADH + H(+) [RHEA:19821]
Member: methylenetetrahydrofolate dehydrogenase (NADP(+)) (EC 1.5.1.5); methenyltetrahydrofolate cyclohydrolase (EC 3.5.4.9). Genes: folD (BMOU_0842, W4N8L1)
  (6R)-5,10-methylene-5,6,7,8-tetrahydrofolate + NADP(+) = (6R)-5,10-methenyltetrahydrofolate + NADPH [RHEA:22812]
  (6R)-5,10-methenyltetrahydrofolate + H2O = (6R)-10-formyltetrahydrofolate + H(+) [RHEA:23700]
Other members. Genes: BMOU_1544 (W4N7Q4)
